Organism: Sus scrofa. Proteins placed by automatic annotation (unreviewed entries).

Member: cytochrome-c oxidase (EC 7.1.1.9). Genes: COI (A0ST05), COX1 (A9LFU3)
  4 Fe(II)-[cytochrome c] + O2 + 8 H(+)(in) = 4 Fe(III)-[cytochrome c] + 2 H2O + 4 H(+)(out) [RHEA:11436]
Other members. Genes: COX8H (A1XQT4), COX8A (F1RPZ0), COX5A (F1SJ34), COX4I1 (I3LER5), Q1W0Y1, COX4I2 (A0A287A440), COX6A2 (A0A287AEB7), ENSSSCG00000039294.1 (A0A287AX33), COX7B (A0A287BJ57), A0A480N8T0, A0A480SL92, A0A480SM12, ENSSSCG00000043871.1 (A0A5G2QZ38), ENSSSCG00000042028.1 (A0A5G2RCF3), COX6A1 (A0A8D1LI22)

Pathway: oxidative phosphorylation (energy metabolism) in Sus scrofa.
